Organism: Quercus lobata
Source: ValleyoakCyc enzyme list, placed on PMN pathways by enzyme name (computationally predicted pathway/genome database)

Reaction steps:
1. UDP-α-D-galactose + myo-inositol => H+ + galactinol + UDP (EC 2.4.1.123)
   no enzyme is linked to this step in the database
2. galactinol + sucrose => myo-inositol + raffinose (EC 2.4.1.82)
   enzyme: raffinose synthase, encoded by QL05P066397, QL07P020877, QL01P003704, QL10P000804, QL10P000850, QL10P006000, QL10P006010, QL10P008476, QL02P075137, QL11P046642, QL11P046744, QL02P089845
3. galactinol + raffinose => myo-inositol + stachyose (EC 2.4.1.67)
   no enzyme is linked to this step in the database

Genes (12): QL05P066397, SIP2, QL01P003704, QL10P000804, QL10P000850, QL10P006000, QL10P006010, QL10P008476, QL02P075137, QL11P046642, QL11P046744, DIN10

This is the pathway stachyose biosynthesis

Identifier: PWY-5337
Synonyms: raffinose biosynthesis
Pathway class: Oligosaccharide Biosynthesis
Evidence in the reference record: experimental
References: PMID 10334866, 11115877, 11846875, 15474032

Summary (from the reference record of this pathway):
General Information: Stachyose and raffinose are two members of the so-called 'raffinose series' of sucrosyl oligosaccharides (also known as raffinose family oligosaccharides, RFOs). Sucrosyl oligosaccharides represent a large portion of primary oligosaccharides in plants (defined as oligosaccharides synthesized by the action of a glycosyl transferase that mediates the transfer of a glycopyranosyl residue to either the glucopyranosyl or fructofuranosyl moiety of sucrose. They are differentiated from secondary oligosaccharides which are generated by the hydrolysis of higher oligosaccharides, polysaccharides or heterosides. For review, see ). Members of the raffinose series occur at least in traces in each plant family; it is one of the most widespread sucrosyl oligosaccharide series in flowering plants and might even be ubiquitous (see for review). This series comprises raffinose, stachyose, verbascose,ajugose (see also ajugose biosynthesis I (galactinol-dependent)) as well as several other compounds with a higher degree of polymerization (DP; the highest is a nonasaccharide; none of these higher-DP oligosaccharides in the series have not yet been named). The sugars of this series consist of α1,6-linked chains of D-galactose attached to the 6-glucosyl position of sucrose. They are synthesized in leaves, roots and tubers. Raffinose is usually found in all parts of the plants including seeds, unless another sucrosyl oligosaccharide series prevails. Stachyose is often the main oligosaccharide in storage organs although variations occur between species. Functionally, these soluble carbohydrates are used for carbon transport and storage by the plant, although they have also been reported as possibly acting as protective agents during maturation of drying seeds and during cold stress [PMID 12223781, 11115899]. Sugars of this series have long been considered as undesirable non-digestible factors that promote flatulence. Recently, however, it has been suggested that they might have beneficial effects on the gut microflora. Moreover, they have been suggested for non-food applications (organ preservation) [PMID 11308150]. Enzymes of the pathway: The first step of the biosynthesis starts with the formation of the unusual galactosyl donor galactinol. The enzyme allowing the formation of this compound is galactinol synthase, which catalyzes the transfer of a galactosyl residue from UDP-galactose onto myo-inositol [UDP-galactose:myo-inositol (1-α-D) galactosyltransferase]. Several enzymes with this activity have been characterized and purified. The only known function of galactinol is in the biosynthesis of RFOs; it has therefore been postulated that galactinol synthase might be the committed and regulatory step for the synthesis of these compounds. The following step consists in the transfer of galactosyl units from galactinol to sucrose to form raffinose, the first RFO of the series. The enzyme catalyzing this reaction is known as raffinose synthase (galactinol:sucrose 6-galactosyltransferase). Stachyose is formed by the additional incorporation of a galactosyl unit to raffinose by a stachyose synthase (galactinol:raffinose 6-galactosyltransferase).
